L-homocysteine biosynthesis in Brevundimonas vancanneytii

Class: Amino-acid biosynthesis. Proteins placed by automatic annotation (unreviewed entries).

Sub-pathway: L-homocysteine from S-adenosyl-L-homocysteine
Step 1 of 1: adenosylhomocysteinase (EC 3.13.2.1). Genes: ahcY (NCTC9239_00180, A0A4P1JRV6)
  S-adenosyl-L-homocysteine + H2O = L-homocysteine + adenosine [RHEA:21708]
